Protein biosynthesis > organelle machinery > translation elongation > elongation factor (EF-Tu)
Micromonas commoda, MapMan bin assignment (PLAZA 5.0)

Identifier: 17.7.4.1
Parent bin: Protein biosynthesis > organelle machinery > translation elongation

Genes assigned to this bin (1):
- MCO09G040
